Purine nucleoside salvage in Williamsia limnetica

Class: Purine metabolism. Proteins placed by automatic annotation (unreviewed entries).

Member: purine-nucleoside phosphorylase (EC 2.4.2.1). Genes: DFR67_112145 (A0A318RG77)
  a purine 2'-deoxy-D-ribonucleoside + phosphate = a purine nucleobase + 2-deoxy-alpha-D-ribose 1-phosphate [RHEA:36431]
